Organism: Beta vulgaris
Source: MapMan bin assignment (PLAZA 5.0)

Genes assigned to this bin (1):
- EL10Ac7g17351

MapMan bin: Cytoskeleton organisation > microtubular network > microtubule dynamics > microtubule (MT) plus-end-tracking > MT plus-end-tracking protein (GPT)
Identifier: 20.1.5.1.2
Parent bin: Cytoskeleton organisation > microtubular network > microtubule dynamics > microtubule (MT) plus-end-tracking
